Organism: Acinetobacter piscicola. Proteins placed by automatic annotation (unreviewed entries).

Sub-pathway: L-seryl-tRNA(Sec) from L-serine and tRNA(Sec)
Step 1 of 1: serine--tRNA ligase (EC 6.1.1.11). Genes: serS (G0028_05355, A0A4V1W1W9)
  tRNA(Sec) + L-serine + ATP = L-seryl-tRNA(Sec) + AMP + diphosphate + H(+) [RHEA:42580]
  tRNA(Ser) + L-serine + ATP = L-seryl-tRNA(Ser) + AMP + diphosphate + H(+) [RHEA:12292]

Pathway: selenocysteinyl-tRNA(Sec) biosynthesis (aminoacyl-trna biosynthesis) in Acinetobacter piscicola.
